Sphingolipid metabolism - Furfurilactobacillus rossiae
KEGG pathway lros00600
Organism: Furfurilactobacillus rossiae (Prokaryotes > Bacteria > Bacilli > Furfurilactobacillus)
Derived from the reference map by orthology, which does not show that the pathway is active here.
Only part of this genome's gene assignments is listed here.
Class: Metabolism > Lipid metabolism

## Reactions
  Digalactosylceramide => Galactosylceramide. Digalactosylceramide + H2O <=> Galactosylceramide + D-Galactose (R04019, EC 3.2.1.22). Catalysed by alpha-galactosidase: LROSL1_2091.
  Glucosylceramide => N-Acylsphingosine. Glucosylceramide + H2O <=> D-Glucose + N-Acylsphingosine (R01498, EC 3.2.1.45). Catalysed by glucosylceramidase: LROSL1_1257.
  Lactosylceramide => Glucosylceramide. Lactosylceramide + H2O <=> Glucosylceramide + D-Galactose (R03355, EC 3.2.1.23). Catalysed by beta-galactosidase: LROSL1_2023, LROSL1_2024.
  Gangliotriaosylceramide-II3 sulfate => Lactosylceramide sulfate. Gangliotriaosylceramide-II3 sulfate + H2O <=> Lactosylceramide sulfate + N-Acetyl-D-galactosamine (R12963, EC 3.2.1.52). Catalysed by hexosaminidase: LROSL1_0371.
  Globoside => alpha-D-Galactosyl-(1->4)-beta-D-galactosyl-(1->4)-beta-D-glucosyl-(1<->1)-ceramide. alpha-D-Galactosyl-(1->4)-beta-D-galactosyl-(1->4)-beta-D-glucosyl-(1<->1)-ceramide + N-Acetyl-D-galactosamine <=> Globoside + H2O (R04184, EC 3.2.1.52). Catalysed by hexosaminidase: LROSL1_0371.
  alpha-D-Galactosyl-(1->4)-beta-D-galactosyl-(1->4)-beta-D-glucosyl-(1<->1)-ceramide => Lactosylceramide. alpha-D-Galactosyl-(1->4)-beta-D-galactosyl-(1->4)-beta-D-glucosyl-(1<->1)-ceramide + H2O <=> D-Galactose + Lactosylceramide (R03618, EC 3.2.1.22). Catalysed by alpha-galactosidase: LROSL1_2091.
  N-Acetyl-D-galactosaminyl-(N-acetylneuraminyl)-D-galactosyl-D-glucosylceramide => GM3. N-Acetyl-D-galactosaminyl-(N-acetylneuraminyl)-D-galactosyl-D-glucosylceramide + H2O <=> GM3 + N-Acetyl-D-galactosamine (R04586, EC 3.2.1.52). Catalysed by hexosaminidase: LROSL1_0371.
  GA2 => Lactosylceramide. GA2 + H2O <=> Lactosylceramide + N-Acetyl-D-galactosamine (R03492, EC 3.2.1.52). Catalysed by hexosaminidase: LROSL1_0371.
  D-Glucosylsphingosine => Sphingosine. D-Glucosylsphingosine + H2O <=> D-Glucose + Sphingosine (R13178, EC 3.2.1.45). Catalysed by glucosylceramidase: LROSL1_1257.
